Pathway: Taurine and hypotaurine metabolism - Acetobacter tropicalis
KEGG pathway ato00430
Organism: Acetobacter tropicalis (Prokaryotes > Bacteria > Alphaproteobacteria > Acetobacter)
The steps and any description are KEGG's general ones. This genome's genes are matched to them by orthology.
Class: Metabolism > Metabolism of other amino acids

## Phosphate acetyltransferase-acetate kinase pathway, acetyl-CoA => acetate (module M00579, complete in this genome)
(1) Acetyl-CoA <=> Acetyl phosphate. Acetyl-CoA + Orthophosphate <=> CoA + Acetyl phosphate (R00230, EC 2.3.1.8). Catalysed by phosphate acetyltransferase: CIW82_01010.
(2) Acetyl phosphate <=> Acetate. ATP + Acetate <=> ADP + Acetyl phosphate (R00315, EC 2.7.2.1). Catalysed by acetate kinase: CIW82_01600.

## Further reactions
- Taurine => 5-L-Glutamyl-taurine. (5-L-Glutamyl)-peptide + Taurine <=> Peptide + 5-L-Glutamyl-taurine (R01687, EC 2.3.2.2). Catalysed by gamma-glutamyltranspeptidase / glutathione hydrolase: ggt (CIW82_01220), CIW82_04450.

## Modules complete in this genome
- Phosphate acetyltransferase-acetate kinase pathway, acetyl-CoA => acetate (M00579)
